One subsystem of EMBL GEMs Arcobacter skirrowii L403, a genome-scale metabolic model of Arcobacter skirrowii L403: 5 reactions and 4 genes.
The model file names no subsystems; reactions are grouped by the subsystem or pathway that their identifiers have in BiGG, VMH, KEGG or MetaCyc, so a group may be only a fragment of its pathway.

- AMP + Inorganic triphosphate <-> ADP + Diphosphate in the cytosol. Adenylate kinase (Inorganic triphosphate) (EC 2.7.4.3), encoded by WP_066408909.1.
- CMP + H+ + H2O -> Ammonium + UMP in the cytosol. CMP deaminase (EC 3.5.4.12), encoded by WP_066160663.1.
- ATP + Ammonium + UTP -> ADP + CTP + 2 H+ + Phosphate in the cytosol. CTP synthase  NH3 (EC 6.3.4.2), encoded by WP_066159370.1.
- Nicotinamide adenine dinucleotide phosphate -> NMN + 3',5'-cyclic adenosine monophosphate-2'-phosphate in the cytosol. Nicotinamide adenine dinucleotide phosphate cyclase, encoded by WP_066409277.1.
- H2O + 3',5'-cyclic adenosine monophosphate-2'-phosphate -> CAMP + H+ + Phosphate in the cytosol. 3',5'-cyclic adenylate-2'-phosphate 2'-phosphatase, no gene assigned.

Genes: WP_066408909.1, WP_066160663.1, WP_066159370.1, WP_066409277.1

Subsystem: Nucleotide Metabolism